IMP biosynthesis via salvage pathway in Parageobacillus caldoxylosilyticus NBRC 107762

Class: Purine metabolism. Proteins placed by automatic annotation (unreviewed entries).

Sub-pathway: IMP from hypoxanthine
Step 1 of 1: hypoxanthine phosphoribosyltransferase (EC 2.4.2.8). Genes: hpt (GCA01S_046_00140, A0A023DH36)
  GMP + diphosphate = guanine + 5-phospho-alpha-D-ribose 1-diphosphate [RHEA:25424]
  IMP + diphosphate = hypoxanthine + 5-phospho-alpha-D-ribose 1-diphosphate [RHEA:17973]
